AMP biosynthesis via salvage pathway in Corticibacter populi

Class: Purine metabolism. Proteins placed by automatic annotation (unreviewed entries).

Sub-pathway: AMP from ADP
Step 1 of 1: adenylate kinase (EC 2.7.4.3). Genes: adk (D8I35_17095, A0A3M6QLH6)
  AMP + ATP = 2 ADP [RHEA:12973]

Sub-pathway: AMP from adenine
Step 1 of 1: adenine phosphoribosyltransferase (EC 2.4.2.7). Genes: apt (D8I35_10620, A0A3M6QRH4)
  AMP + diphosphate = 5-phospho-alpha-D-ribose 1-diphosphate + adenine [RHEA:16609]
